AMP biosynthesis via salvage pathway in Prunella himalayana

Class: Purine metabolism. Proteins placed by automatic annotation (unreviewed entries).

Sub-pathway: AMP from adenosine
Step 1 of 1: adenosine kinase (EC 2.7.1.20). Genes: Adk (PRUHIM_R09646, A0A7K5QID0)
  adenosine + ATP = AMP + ADP + H(+) [RHEA:20824]
